Path2Models BMID000000141028: Nitrogen metabolism
Organism: Arthroderma benhamiae (strain ATCC MYA-4681 / CBS 112371)
13 reactions and 10 genes.
The model assigns no subsystems; reactions are grouped by the KEGG pathway of their KEGG reaction, so a group may be only a fragment of its pathway. Arrows are two-way because the pipeline did not curate directions.

reaction | equation | compartment | EC | gene rule | PMID
MNXR32767_i: L-Glutamate:ammonia ligase (ADP-forming) | H(+) + L-glutamine zwitterion + ADP + phosphate <=> NH4(+) + ATP + L-glutamate | intracellular | 6.3.1.2 | ARB_07657 or ARB_07766 | -
MNXR31609_i: L-Glutamate:NADP+ oxidoreductase (transaminating) | H(+) + 2-oxoglutarate + L-glutamine zwitterion + NADPH <=> NADP(+) + 2 L-glutamate | intracellular | 1.4.1.13 | ARB_04215 or ARB_02702 or ARB_05093 | -
MNXR31608_i: L-glutamate:NAD+ oxidoreductase (transaminating) | H(+) + NADH(2-) + 2-oxoglutarate + L-glutamine zwitterion <=> NAD(+) + 2 L-glutamate | intracellular | 1.4.1.14 | ARB_04215 or ARB_02702 or ARB_05093 | -
MNXR32818_i: L-glutamate:NAD+ oxidoreductase (deaminating) | H2O + NAD(+) + L-glutamate <=> H(+) + NADH(2-) + NH4(+) + 2-oxoglutarate | intracellular | 1.4.1.2, 1.4.1.3, 1.4.1.4 | ARB_05093 or ARB_02702 or ARB_04215 | -
MNXR33333_i: L-Glutamate:NADP+ oxidoreductase (deaminating) | H2O + NADP(+) + L-glutamate <=> H(+) + NH4(+) + 2-oxoglutarate + NADPH | intracellular | 1.4.1.13, 1.4.1.2, 1.4.1.3, 1.4.1.4 | ARB_02702 or ARB_04215 or ARB_05093 | -
MNXR2273_i: Formamide amidohydrolase | formamide + H2O <=> NH4(+) + formate | intracellular | 3.5.1.49 | ARB_02514 | -
MNXR19023_i: R09809 | H2O + dinitrogen oxide <=> NH4(+) + nitric oxide | intracellular | 1.7.1.14 | ARB_00546 | -
MNXR3817_i: nitrous-oxide:NAD+ oxidoreductase | H2O + dinitrogen oxide + NAD(+) <=> H(+) + NADH(2-) + 2 nitric oxide | intracellular | 1.7.1.14, 1.7.2.5, 1.7.99.7 | ARB_00546 | -
MNXR9366_i: nitrous-oxide:NADP+ oxidoreductase | H2O + NADP(+) + dinitrogen oxide <=> H(+) + 2 nitric oxide + NADPH | intracellular | 1.7.1.14, 1.7.2.5 | ARB_00546 | -
MNXR19022_i: R09808 | dinitrogen oxide + dinitrogen <=> hydrogen azide + nitric oxide | intracellular | 1.7.1.14 | ARB_00546 | -
MNXR59104_i: ethylnitronate:oxygen 2-oxidoreductase (nitrite-forming) | H(+) + nitrite + H2O + flavin mononucleotide + acetaldehyde <=> FMNH2 + nitroethane + dioxygen | intracellular | 1.13.12.16 | ARB_00902 | -
MNXR2856_i: carbonate hydro-lyase (carbon-dioxide-forming) | H(+) + bicarbonate <=> CO(2) + H2O | intracellular | 1.6.5.4, 4.2.1.1 | ARB_02311 | -
MNXR8787_i: Cyanate C-N-lyase | H(+) + CO(2) + carbamate <=> H(+) + isocyanic acid + bicarbonate | intracellular | 4.2.1.104 | ARB_03243 | -

Genes: ARB_04215, ARB_02702, ARB_05093, ARB_07657, ARB_07766, ARB_02514, ARB_00902, ARB_02311, ARB_03243, ARB_00546